alpha-Linolenic acid metabolism - Acinetobacter lactucae
KEGG pathway alc00592
Organism: Acinetobacter lactucae (Prokaryotes > Bacteria > other Gammaproteobacteria > Acinetobacter)
Projected from a reference pathway through KEGG orthologs, so not all of it need apply to this organism.
Class: Metabolism > Lipid metabolism

[Reactions]
- 3-Oxo-OPC8-CoA => OPC6-CoA. OPC6-CoA + Acetyl-CoA <=> CoA + 3-Oxo-OPC8-CoA (R07891, EC 2.3.1.16). Catalysed by acetyl-CoA acyltransferase: OTEC02_08475, OTEC02_17250.
- 3-Oxo-OPC6-CoA => OPC4-CoA. OPC4-CoA + Acetyl-CoA <=> CoA + 3-Oxo-OPC6-CoA (R07895, EC 2.3.1.16). Catalysed by acetyl-CoA acyltransferase: OTEC02_08475, OTEC02_17250.
- 3-Oxo-OPC4-CoA => (+)-7-Isojasmonic acid CoA. (+)-7-Isojasmonic acid CoA + Acetyl-CoA <=> CoA + 3-Oxo-OPC4-CoA (R07899, EC 2.3.1.16). Catalysed by acetyl-CoA acyltransferase: OTEC02_08475, OTEC02_17250.
- Phosphatidylcholine => (9Z,12Z,15Z)-Octadecatrienoic acid. Phosphatidylcholine + H2O <=> 1-Acyl-sn-glycero-3-phosphocholine + (9Z,12Z,15Z)-Octadecatrienoic acid (R07859, EC 3.1.1.4). Catalysed by phospholipase A1/A2: OTEC02_07880.
- Phosphatidylcholine => (9Z,12Z,15Z)-Octadecatrienoic acid. Phosphatidylcholine + H2O <=> 2-Acyl-sn-glycero-3-phosphocholine + (9Z,12Z,15Z)-Octadecatrienoic acid (R07860, EC 3.1.1.32). Catalysed by phospholipase A1/A2: OTEC02_07880.
